# LOC104802016 targets

Organism: Tarenaya hassleriana
Source: PlantRegMap
Method: promoter scan with the factor's binding motif, no further support

Genes with the motif in their promoter (211):
LOC104798417, LOC104798426, LOC104798624, LOC104798737, LOC104798939, LOC104799074, LOC104799114, LOC104799612, LOC104799929, LOC104799943, LOC104800149, LOC104800478, LOC104800487, LOC104800567, LOC104800626, LOC104800746, LOC104800787, LOC104801226, LOC104801479, LOC104801807, LOC104802161, LOC104802186, LOC104802274, LOC104802428, LOC104802463,
LOC104802660, LOC104802752, LOC104802931, LOC104803438, LOC104803439, LOC104803665, LOC104803708, LOC104803796, LOC104803847, LOC104803934, LOC104804028, LOC104804504, LOC104804582, LOC104804662, LOC104804781, LOC104804796, LOC104804823, LOC104805009, LOC104805101, LOC104805295, LOC104805473, LOC104805610, LOC104805757, LOC104805758, LOC104806041,
LOC104806054, LOC104806353, LOC104806449, LOC104806582, LOC104806594, LOC104806995, LOC104807062, LOC104807074, LOC104807076, LOC104807251, LOC104807268, LOC104807291, LOC104807305, LOC104807368, LOC104807457, LOC104807480, LOC104807521, LOC104807656, LOC104807669, LOC104807741, LOC104807748, LOC104807790, LOC104807991, LOC104808013, LOC104808132,
LOC104808178, LOC104808357, LOC104809382, LOC104809622, LOC104809751, LOC104809768, LOC104810262, LOC104810748, LOC104810905, LOC104810922, LOC104811311, LOC104811416, LOC104811791, LOC104811801, LOC104811803, LOC104811826, LOC104811908, LOC104812098, LOC104812170, LOC104812232, LOC104812635, LOC104812695, LOC104813570, LOC104813588, LOC104813649,
LOC104813747, LOC104813758, LOC104813859, LOC104814246, LOC104814548, LOC104814767, LOC104814975, LOC104815189, LOC104815337, LOC104815402, LOC104815610, LOC104815641, LOC104815818, LOC104815917, LOC104815968, LOC104815987, LOC104816105, LOC104816206, LOC104816290, LOC104816310, LOC104816535, LOC104816643, LOC104816705, LOC104816788, LOC104816863,
LOC104817184, LOC104817202, LOC104817218, LOC104817404, LOC104817807, LOC104817981, LOC104817982, LOC104817983, LOC104817984, LOC104818082, LOC104818171, LOC104818470, LOC104818522, LOC104818604, LOC104818610, LOC104818626, LOC104818735, LOC104818960, LOC104819050, LOC104819135, LOC104819215, LOC104819745, LOC104820042, LOC104820054, LOC104820112,
LOC104820495, LOC104820581, LOC104820656, LOC104820752, LOC104820768, LOC104820867, LOC104821157, LOC104821257, LOC104821553, LOC104821554, LOC104821562, LOC104821676, LOC104821720, LOC104821783, LOC104822050, LOC104822139, LOC104822200, LOC104822245, LOC104823223, LOC104823251, LOC104823485, LOC104823516, LOC104823696, LOC104823719, LOC104824042,
LOC104824104, LOC104824121, LOC104824168, LOC104824212, LOC104824315, LOC104824326, LOC104824422, LOC104824688, LOC104824815, LOC104824963, LOC104825139, LOC104825510, LOC104825701, LOC104825730, LOC104825998, LOC104826078, LOC104826341, LOC104826489, LOC104826537, LOC104826658, LOC104826694, LOC104826755, LOC104826828, LOC104826884, LOC104826934,
LOC104827080, LOC104827147, LOC104827152, LOC104827153, LOC104827285, LOC104827338, LOC104827364, LOC104827543, LOC104827568, LOC104827649, TRNAA-AGC

Product: homeobox-leucine zipper protein HDG1-like
